Receptor: Q948I0
Organism: Oryza sativa Japonica Group

Ligands in cell-cell communication lists:
1. BGLU10 (Beta-glucosidase 10): listed by PlantPhoneDB; from orthologs
2. BGLU11 (Beta-glucosidase 11): listed by PlantPhoneDB; from orthologs
3. BGLU12 (Beta-glucosidase 12): listed by PlantPhoneDB; from orthologs
4. BGLU13 (Beta-glucosidase 13): listed by PlantPhoneDB; from orthologs
5. BGLU24 (Beta-glucosidase 24): listed by PlantPhoneDB; from orthologs